# Cationic antimicrobial peptide (CAMP) resistance - Thiomicrolovo sulfuroxydans
KEGG pathway tsul01503
Organism: Thiomicrolovo sulfuroxydans (Prokaryotes > Bacteria > Campylobacterota > Thiomicrolovo)
Genes are placed on KEGG's reference pathway by orthology. The organism may not use every step.
Only part of this genome's gene assignments is listed here.
Class: Human Diseases > Drug resistance: antimicrobial

Cationic antimicrobial peptides (CAMPs) play an important role in host defense against microbial infection and are key components of the innate immune response. These are found among all classes of life ranging from prokaryotes to humans. In addition to the natural peptides, thousands of synthetic variants have been produced. CAMPs weaken the integrity of the bacterial inner and outer membranes and subsequently kill bacterial cells. On the other hand, bacteria have developed a number of mechanisms against CAMPs. These resistance mechanisms include decreased affinity to CAMPs by substitution of anionic cell surface constituents with cationic molecules; biosynthesis and crosslinking of cell envelope components; external trapping mechanisms that bind or neutralize the CAMPs by direct secretion of proteins, or the release of CAMPs binding molecules from the host cell surface; membrane efflux pumps; and production of peptidases.

Interactions and regulation (reference wiring, genes placed by orthology):
  lpxA/LOH54_07155 [lpxA] activates KDO2-lipid A.

Genes:
  LOH54_07155: acyl-ACP--UDP-N-acetylglucosamine O-acyltransferase [K00677; EC 2.3.1.129]
  lpxA (LOH54_09575): (GenBank) acyl-ACP--UDP-N-acetylglucosamine O-acyltransferase [K00677; EC 2.3.1.129]
  LOH54_10410: N-acetylmuramoyl-L-alanine amidase [K01448; EC 3.5.1.28]
  LOH54_06075: Do family serine endopeptidase [K04771; EC 3.4.21.107]
